Pyruvate fermentation to lactate in Cercocebus atys

Class: Fermentation. Proteins placed by automatic annotation (unreviewed entries).

Sub-pathway: (S)-lactate from pyruvate
Step 1 of 1: L-lactate dehydrogenase (EC 1.1.1.27). Genes: ENSCATG00000000745.1 (A0A2K5KHV1), ENSCATG00000029544.1 (A0A2K5LC52), ENSCATG00000032545.1 (A0A2K5LWG7), ENSCATG00000035725.1 (A0A2K5MGV4), ENSCATG00000036472.1 (A0A2K5MLM5), ENSCATG00000039048.1 (A0A2K5N339), ENSCATG00000039185.1 (A0A2K5N3X6), ENSCATG00000042742.1 (A0A2K5NS26)
  (S)-lactate + NAD(+) = pyruvate + NADH + H(+) [RHEA:23444]

Not placed at a step:
Other members. Genes: ENSCATG00000006157.1 (A0A2K5KL52)
